Organism: Trichococcus pasteurii. Proteins placed by automatic annotation (unreviewed entries).

Member: preQ1 synthase (EC 1.7.1.13). Genes: queF (TPAS_878, A0A1W1IDY2)
  7-aminomethyl-7-carbaguanine + 2 NADP(+) = 7-cyano-7-carbaguanine + 2 NADPH + 3 H(+) [RHEA:13409]
Member: tRNA-guanosine(34) preQ1 transglycosylase (EC 2.4.2.29). Genes: tgt (TPAS_417, A0A1W1ICM8)
  7-aminomethyl-7-carbaguanine + guanosine(34) in tRNA = 7-aminomethyl-7-carbaguanosine(34) in tRNA + guanine [RHEA:24104]
Member: S-adenosylmethionine:tRNA ribosyltransferase-isomerase (EC 2.4.99.17). Genes: queA (TPAS_358, A0A1W1ICF8)
  7-aminomethyl-7-carbaguanosine(34) in tRNA + S-adenosyl-L-methionine = epoxyqueuosine(34) in tRNA + adenine + L-methionine + 2 H(+) [RHEA:32155]

Pathway: tRNA-queuosine biosynthesis (trna modification) in Trichococcus pasteurii.
